Organism: Eutrema salsugineum
Source: EsalsugineumCyc enzyme list, placed on PMN pathways by enzyme name (computationally predicted pathway/genome database)

Steps:
1. GMP + H2O => guanosine + phosphate (EC 3.1.3.5)
   no enzyme is linked to this step in the database
2. H+ + H2O + guanosine => ammonium + xanthosine (EC 3.5.4.15)
   no enzyme is linked to this step in the database
3. xanthosine + H2O => D-ribofuranose + xanthine (EC 3.2.2.1)
   no enzyme is linked to this step in the database
4. xanthine + NAD+ + H2O <=> urate + NADH + H+ (EC 1.17.1.4)
   enzyme: xanthine:NAD+ oxidoreductase, encoded by THHALV10024224M.G

Genes (1): THHALV10024224M.G

Pathway name: guanosine nucleotides degradation I

Identifier: PWY-6607
Pathway class: Guanosine Nucleotide Degradation
Part of: superpathway of guanosine nucleotides degradation (plants)
Evidence in the reference record: computational

Summary (from the reference record of this pathway):
General Background The distinction between nucleoside degradation and salvage is not always straight forward. A general rule is that degradation pathways start with the nucleotide forms and convert them to simpler forms, eventually leading to complete mineralization, while salvage pathways start with either the nucleoside or the free base form, and convert those to the nucleotide forms. Nucleotide recycling is achieved by a combination of both types - a nucleotide is partially degraded via a degradation pathway, but the products are shuttled into a salvage pathway rather then towrds complete mineralization. About This Pathway In most plants, purine nucleotides are completely degraded to CO2 and ammonia via the ureides S-allantoin and allantoate. This degradation proceeds via the intermediates xanthine and urate. The initial step of GMP degradation in this pathway is the conversion of GMP to guanosine, which is degraded to xanthine via xanthosine. A different route from guanosine to xanthine is described in pathway guanosine nucleotides degradation II. Studies in tea leaves and cultured Catharanthus roseus cells showed that guanosine deaminase activity was much higher than that of guanine deaminase, indicating that degradation of GMP via the pathway depicted here is likely to be the major route in this plant. However, the guanosine deaminase enzymatic activity has not been reported from other sources. Regardless of the exact steps leading to its formation, xanthine is converted to urate by xanthine dehydrogenase [PMID 14726515], and the latter is converted to S-allantoin as described in urate degradation to allantoin.
